A KEGG organism pathway
Organism: Thermoanaerobacterium saccharolyticum (Prokaryotes > Bacteria > Clostridia > Thermoanaerobacterium)
Derived from the reference map by orthology, which does not show that the pathway is active here.

## Reactions
- Pyruvate => Acetyl-CoA. Acetyl-CoA + Formate <=> CoA + Pyruvate (R00212, EC 2.3.1.54). Catalysed by formate C-acetyltransferase: Tsac_0628.
- Pyruvate => (S)-2-Acetolactate. (S)-2-Acetolactate + CO2 <=> 2 Pyruvate (R00226, EC 2.2.1.6). Catalysed by acetolactate synthase I/II/III large subunit: Tsac_0570; acetolactate synthase I/III small subunit: Tsac_0563.
- Pyruvate => Acetyl-CoA. 2 Reduced ferredoxin + Acetyl-CoA + CO2 + 2 H+ <=> 2 Oxidized ferredoxin + Pyruvate + CoA (R01196, EC 1.2.7.1, 1.2.7.11). Catalysed by 2-oxoglutarate/2-oxoacid ferredoxin oxidoreductase subunit alpha: Tsac_0380, Tsac_2162, Tsac_2179, Tsac_1065; 2-oxoglutarate/2-oxoacid ferredoxin oxidoreductase subunit beta: Tsac_0381, Tsac_2161, Tsac_2178, Tsac_1066; pyruvate-ferredoxin/flavodoxin oxidoreductase: Tsac_0046, Tsac_0915.
- Butanal => Butanoyl-CoA. Butanal + CoA + NAD+ <=> Butanoyl-CoA + NADH + H+ (R01172, EC 1.2.1.10). Catalysed by acetaldehyde dehydrogenase / alcohol dehydrogenase: Tsac_0416.
- Butanoyl-CoA <=> Butanoylphosphate. Butanoyl-CoA + Orthophosphate <=> CoA + Butanoylphosphate (R01174, EC 2.3.1.19). Catalysed by phosphate butyryltransferase: Tsac_2183.
- Butanoic acid <=> Butanoylphosphate. ATP + Butanoic acid <=> ADP + Butanoylphosphate (R01688, EC 2.7.2.7). Catalysed by butyrate kinase: Tsac_2181.
- Glutaconyl-1-CoA => Crotonoyl-CoA. Glutaconyl-1-CoA <=> Crotonoyl-CoA + CO2 (R03028, EC 1.3.8.6, 7.2.4.5). Catalysed by carboxybiotin decarboxylase: Tsac_2164; glutaconyl-CoA/methylmalonyl-CoA decarboxylase subunit gamma: Tsac_0945.

This pathway is Butanoate metabolism - Thermoanaerobacterium saccharolyticum.
KEGG pathway tsh00650
Class: Metabolism > Carbohydrate metabolism
